Organism: Erigeron canadensis
Source: MapMan bin assignment (PLAZA 5.0)

Genes assigned to this bin (3):
- ECA233G4703
- ECA234G2043
- ECA246G5276

MapMan bin: Protein biosynthesis > ribosome biogenesis > large ribosomal subunit (LSU) > LSU proteome > component RPL34
Identifier: 17.1.2.1.34
Parent bin: Protein biosynthesis > ribosome biogenesis > large ribosomal subunit (LSU) > LSU proteome
